Rhodotorula toruloides NBRC10513

Carbohydrate-active enzymes of this genome, by CAZy family (locus or protein name [GenBank protein]).
Taxonomy ID: 5286
Lineage: cellular organisms; Eukaryota; Opisthokonta; Fungi; Dikarya; Basidiomycota; Pucciniomycotina; Microbotryomycetes; Sporidiobolales; Sporidiobolaceae; Rhodotorula
Glycoside Hydrolases (GH) in 78 proteins; GlycosylTransferases (GT) in 102 proteins; Polysaccharide Lyases (PL) in 4 proteins; Carbohydrate Esterases (CE) in 11 proteins; Auxiliary Activitys (AA) in 22 proteins; Carbohydrate-Binding Modules (CBM) in 12 proteins

GH2 (1): NBRC10513v2_001746 [BGP68413.1]
GH3 (5): NBRC10513v2_000719 [BGP67401.1]; NBRC10513v2_006818 [BGP73412.1]; NBRC10513v2_004229 [BGP70868.1]; NBRC10513v2_000991 [BGP67671.1]; NBRC10513v2_000720 [BGP67402.1]
GH5 (11): NBRC10513v2_005691 [BGP72295.1]; NBRC10513v2_007747 [BGP74315.1]; NBRC10513v2_007412 [BGP73990.1]; NBRC10513v2_000882 (fragment) [BGP67562.1]; NBRC10513v2_007761 [BGP74329.1]; NBRC10513v2_003304 [BGP69952.1]; NBRC10513v2_002556 [BGP69213.1]; NBRC10513v2_001678 [BGP68345.1]; NBRC10513v2_007781 [BGP74349.1]; NBRC10513v2_001702 [BGP68369.1]; NBRC10513v2_007421 [BGP73999.1]
GH13 (2): NBRC10513v2_004654 [BGP71285.1]; NBRC10513v2_002385 [BGP69048.1]
GH13+GH133 (1): NBRC10513v2_000076 (Gdb1) [BGP66762.1]
GH15 (2): NBRC10513v2_005811 [BGP72415.1]; NBRC10513v2_003551 [BGP70196.1]
GH16 (8): NBRC10513v2_000037 [BGP66723.1]; NBRC10513v2_000056 [BGP66742.1]; NBRC10513v2_006224 [BGP72823.1]; NBRC10513v2_002107 [BGP68772.1]; NBRC10513v2_003928 [BGP70568.1]; NBRC10513v2_003959 [BGP70599.1]; NBRC10513v2_000980 [BGP67660.1]; NBRC10513v2_003927 [BGP70567.1]
GH17 (1): NBRC10513v2_004957 [BGP71577.1]
GH18 (7): NBRC10513v2_002816 [BGP69472.1]; NBRC10513v2_000170 [BGP66856.1]; NBRC10513v2_003642 (Cht4) [BGP70284.1]; NBRC10513v2_005844 [BGP72448.1]; NBRC10513v2_002949 [BGP69605.1]; NBRC10513v2_000064 (Chi-1) [BGP66750.1]; NBRC10513v2_000158 [BGP66844.1]
GH20 (2): NBRC10513v2_000323 (Nag1) (fragment) [BGP67005.1]; NBRC10513v2_005090 [BGP71706.1]
GH23 (1): NBRC10513v2_003086 [BGP69741.1]
GH26 (4): NBRC10513v2_005686 [BGP72290.1]; NBRC10513v2_000087 [BGP66773.1]; NBRC10513v2_007789 [BGP74357.1]; NBRC10513v2_007197 (fragment) [BGP73780.1]
GH28 (1): NBRC10513v2_006904 [BGP73493.1]
GH31 (1): NBRC10513v2_004122 (Rot2) [BGP70761.1]
GH32 (1): NBRC10513v2_005889 (Inv1_1) (fragment) [BGP72493.1]
GH36 (1): NBRC10513v2_001383 [BGP68056.1]
GH37 (1): NBRC10513v2_002388 (Nth1_2) [BGP69051.1]
GH38 (1): NBRC10513v2_002008 (Ams1) [BGP68673.1]
GH45 (1): NBRC10513v2_003570 [BGP70215.1]
GH47 (3): NBRC10513v2_007648 (fragment) [BGP74216.1]; NBRC10513v2_002191 (Mns1) [BGP68856.1]; NBRC10513v2_000516 [BGP67198.1]
GH63 (1): NBRC10513v2_005490 (Cwh41) [BGP72102.1]
GH65+CBMnc (1): NBRC10513v2_000846 (Ath1) [BGP67526.1]
GH71 (1): NBRC10513v2_001732 [BGP68399.1]
GH75 (1): NBRC10513v2_007311 [BGP73892.1]
GH76 (1): NBRC10513v2_000047 [BGP66733.1]
GH78 (1): NBRC10513v2_000753 [BGP67435.1]
GH85 (1): NBRC10513v2_002886 (fragment) [BGP69542.1]
GH88 (1): NBRC10513v2_003740 (fragment) [BGP70381.1]
GH128 (2): NBRC10513v2_007457 (fragment) [BGP74035.1]; NBRC10513v2_002971 [BGP69626.1]
GH135+GH135 (1): NBRC10513v2_003907 [BGP70548.1]
GH152 (4): NBRC10513v2_004613 [BGP71245.1]; NBRC10513v2_006590 [BGP73186.1]; NBRC10513v2_000358 [BGP67040.1]; NBRC10513v2_002536 [BGP69196.1]
GHnc (4): NBRC10513v2_001679 [BGP68346.1]; NBRC10513v2_006515 [BGP73111.1]; NBRC10513v2_007803 (fragment) [BGP74371.1]; NBRC10513v2_005349 [BGP71963.1]
GT1 (3): NBRC10513v2_002689 (Atg26) [BGP69346.1]; NBRC10513v2_003011 (Alg14) [BGP69666.1]; NBRC10513v2_004361 (Alg13) (fragment) [BGP70997.1]
GT2 (13): NBRC10513v2_000973 [BGP67653.1]; NBRC10513v2_000909 (fragment) [BGP67589.1]; NBRC10513v2_003794 (Alg5) [BGP70435.1]; NBRC10513v2_005274 (Chs4_2) [BGP71888.1]; NBRC10513v2_000908 (fragment) [BGP67588.1]; NBRC10513v2_006017 (fragment) [BGP72621.1]; NBRC10513v2_000873 [BGP67553.1]; NBRC10513v2_004231 [BGP70870.1]; NBRC10513v2_002483 (Chs3_1) [BGP69144.1]; NBRC10513v2_002169 [BGP68834.1]; NBRC10513v2_000567 [BGP67249.1]; NBRC10513v2_005629 [BGP72233.1]; NBRC10513v2_005233 (Chs3_2) [BGP71847.1]
GT2+GT4 (1): NBRC10513v2_002253 [BGP68917.1]
GT3 (1): NBRC10513v2_006775 (Gsy1) [BGP73369.1]
GT4 (5): NBRC10513v2_005456 (Alg11) [BGP72069.1]; NBRC10513v2_001413 (Alg2) [BGP68086.1]; NBRC10513v2_005145 [BGP71759.1]; NBRC10513v2_004534 [BGP71169.1]; NBRC10513v2_003810 (Spt14) [BGP70451.1]
GT4+GT2 (1): NBRC10513v2_004285 [BGP70922.1]
GT8 (3): NBRC10513v2_003170 [BGP69825.1]; NBRC10513v2_002854 (Glg2) [BGP69510.1]; NBRC10513v2_002927 [BGP69583.1]
GT10 (3): NBRC10513v2_007231 (Fut13_2) [BGP73814.1]; NBRC10513v2_007228 (Fut13_1) (fragment) [BGP73811.1]; NBRC10513v2_001638 [BGP68305.1]
GT15 (4): NBRC10513v2_006884 (fragment) [BGP73473.1]; NBRC10513v2_005270 [BGP71884.1]; NBRC10513v2_001979 [BGP68644.1]; NBRC10513v2_001888 [BGP68555.1]
GT17 (1): NBRC10513v2_001668 [BGP68335.1]
GT20 (2): NBRC10513v2_004617 [BGP71249.1]; NBRC10513v2_006182 (Tps1) [BGP72782.1]
GT21 (1): NBRC10513v2_001657 (Hsx11) [BGP68324.1]
GT22 (4): NBRC10513v2_007515 (Ecm39) [BGP74083.1]; NBRC10513v2_005051 (Smp3) (fragment) [BGP71668.1]; NBRC10513v2_006304 (Gpi10) (fragment) [BGP72901.1]; NBRC10513v2_002298 (Alg9) [BGP68961.1]
GT24 (1): NBRC10513v2_003857 (Kre5) [BGP70498.1]
GT31 (4): NBRC10513v2_001838 [BGP68505.1]; NBRC10513v2_001611 [BGP68278.1]; NBRC10513v2_004634 [BGP71265.1]; NBRC10513v2_004866 [BGP71490.1]
GT31+GT32 (1): NBRC10513v2_000045 [BGP66731.1]
GT32 (2): NBRC10513v2_000471 [BGP67153.1]; NBRC10513v2_006757 [BGP73351.1]
GT33 (1): NBRC10513v2_005744 (Alg1) [BGP72348.1]
GT35 (1): NBRC10513v2_003094 (Gph1) [BGP69749.1]
GT39 (3): NBRC10513v2_004900 (Pmt1) [BGP71524.1]; NBRC10513v2_002694 (Pmt2) [BGP69351.1]; NBRC10513v2_003556 (Pmt4) [BGP70201.1]
GT41 (1): NBRC10513v2_000775 [BGP67457.1]
GT43 (1): NBRC10513v2_007262 [BGP73843.1]
GT47 (4): NBRC10513v2_000932 [BGP67612.1]; NBRC10513v2_001418 [BGP68091.1]; NBRC10513v2_001769 [BGP68436.1]; NBRC10513v2_001422 [BGP68095.1]
GT48 (1): NBRC10513v2_001097 (Fks1) [BGP67776.1]
GT49 (2): NBRC10513v2_003089 [BGP69744.1]; NBRC10513v2_000610 [BGP67292.1]
GT50 (1): NBRC10513v2_005415 (Gpi14) [BGP72028.1]
GT57 (2): NBRC10513v2_007263 (Alg6) [BGP73844.1]; NBRC10513v2_006036 (Alg8) [BGP72640.1]
GT58 (1): NBRC10513v2_007772 (Alg3) [BGP74340.1]
GT59 (1): NBRC10513v2_007442 (Alg10) [BGP74020.1]
GT62 (2): NBRC10513v2_007443 (Mnn9) [BGP74021.1]; NBRC10513v2_006625 [BGP73220.1]
GT64 (3): NBRC10513v2_007226 (fragment) [BGP73809.1]; NBRC10513v2_007261 [BGP73842.1]; NBRC10513v2_003629 [BGP70271.1]
GT66 (1): NBRC10513v2_003522 (Stt3) [BGP70167.1]
GT69 (5): NBRC10513v2_005166 [BGP71780.1]; NBRC10513v2_004314 (fragment) [BGP70951.1]; NBRC10513v2_004313 (fragment) [BGP70950.1]; NBRC10513v2_004003 [BGP70643.1]; NBRC10513v2_004808 [BGP71432.1]
GT71 (2): NBRC10513v2_000227 [BGP66910.1]; NBRC10513v2_002054 [BGP68719.1]
GT76 (1): NBRC10513v2_006237 (Psd2) [BGP72836.1]
GT77 (1): NBRC10513v2_007210 [BGP73793.1]
GT90 (9): NBRC10513v2_005513 [BGP72124.1]; NBRC10513v2_004031 [BGP70670.1]; NBRC10513v2_005945 [BGP72549.1]; NBRC10513v2_003939 [BGP70579.1]; NBRC10513v2_006021 (Kdelc1_2) [BGP72625.1]; NBRC10513v2_003954 [BGP70594.1]; NBRC10513v2_003993 [BGP70633.1]; NBRC10513v2_003340 (Kdelc1_1) [BGP69987.1]; NBRC10513v2_004082 [BGP70721.1]
GT139 (1): NBRC10513v2_002620 [BGP69277.1]
GTnc (5): NBRC10513v2_005112 [BGP71727.1]; NBRC10513v2_002471 [BGP69132.1]; NBRC10513v2_006487 [BGP73083.1]; NBRC10513v2_003926 [BGP70566.1]; NBRC10513v2_006490 (fragment) [BGP73086.1]
PL14 (3): NBRC10513v2_006483 [BGP73079.1]; NBRC10513v2_002820 (fragment) [BGP69476.1]; NBRC10513v2_001447 [BGP68120.1]
PL35 (1): NBRC10513v2_003283 [BGP69931.1]
CE4 (8): NBRC10513v2_006484 [BGP73080.1]; NBRC10513v2_000922 [BGP67602.1]; NBRC10513v2_006374 [BGP72970.1]; NBRC10513v2_005702 (Cda2) [BGP72306.1]; NBRC10513v2_005706 [BGP72310.1]; NBRC10513v2_004694 [BGP71325.1]; NBRC10513v2_000924 [BGP67604.1]; NBRC10513v2_005299 [BGP71913.1]
CE5 (1): NBRC10513v2_003284 [BGP69932.1]
CE16 (1): NBRC10513v2_007881 (fragment) [BGP74449.1]
CEnc (1): NBRC10513v2_004209 [BGP70848.1]
AA1 (4): NBRC10513v2_004580 [BGP71214.1]; NBRC10513v2_004565 (fragment) [BGP71199.1]; NBRC10513v2_006563 (Fet3) [BGP73159.1]; NBRC10513v2_002710 [BGP69367.1]
AA2 (2): NBRC10513v2_004540 (Ccp1) [BGP71175.1]; NBRC10513v2_007392 (Ccp2) [BGP73971.1]
AA3 (3): NBRC10513v2_007723 [BGP74291.1]; NBRC10513v2_007566 [BGP74134.1]; NBRC10513v2_002100 [BGP68765.1]
AA4 (2): NBRC10513v2_001206 [BGP67885.1]; NBRC10513v2_006034 [BGP72638.1]
AA5 (2): NBRC10513v2_001005 (fragment) [BGP67685.1]; NBRC10513v2_001215 [BGP67894.1]
AA6 (1): NBRC10513v2_005960 [BGP72564.1]
AA7 (1): NBRC10513v2_005377 [BGP71991.1]
AA9 (1): NBRC10513v2_002825 [BGP69481.1]
AA11 (2): NBRC10513v2_001183 [BGP67862.1]; NBRC10513v2_000082 [BGP66768.1]
AA14 (2): NBRC10513v2_004614 (fragment) [BGP71246.1]; NBRC10513v2_004544 [BGP71179.1]
AAnc (1): NBRC10513v2_004045 [BGP70684.1]
CBM1+CBM1 (2): NBRC10513v2_004571 [BGP71205.1]; NBRC10513v2_000934 [BGP67614.1]
CBM1+CBM1+AA1 (1): NBRC10513v2_004570 [BGP71204.1]
CBM1+CBM1+CBM1+CBM1 (1): NBRC10513v2_007383 [BGP73962.1]
CBM18+GH16 (2): NBRC10513v2_007785 (Utr2_2) [BGP74353.1]; NBRC10513v2_001960 (Utr2_1) [BGP68625.1]
CBM21 (1): NBRC10513v2_001446 [BGP68119.1]
CBM48 (2): NBRC10513v2_000852 (Gal83) [BGP67532.1]; NBRC10513v2_006018 (Crp1) [BGP72622.1]
CBM48+GH13 (1): NBRC10513v2_000121 (Glc3) [BGP66807.1]
CBM50 (1): NBRC10513v2_004228 [BGP70867.1]